# Cobalamin transport and metabolism - Kitasatospora hibisci
KEGG pathway knb04980
Organism: Kitasatospora hibisci (Prokaryotes > Bacteria > Actinomycetota > Kitasatospora)
Derived from the reference map by orthology, which does not show that the pathway is active here.
Only part of this genome's gene assignments is listed here.
Class: Organismal Systems > Digestive system

[Interactions and regulation (reference wiring, genes placed by orthology)]
* Cobamide coenzyme binds meaB.

[Genes]
* metH (ACF9IK_27830): 5-methyltetrahydrofolate--homocysteine methyltransferase [K00548; EC 2.1.1.13]
* meaB (ACF9IK_12770): GTPase [K07588; EC 3.6.5.-]
* meaB (ACF9IK_29425): GTPase [K07588; EC 3.6.5.-]
